A KEGG organism pathway
Organism: Ogataea parapolymorpha (Eukaryotes > Fungi > Ascomycetes > Pichiomycetes)
Derived from the reference map by orthology, which does not show that the pathway is active here.

Reaction sequence 1 (genes listed for only part of it)
1) 1-Phosphatidyl-D-myo-inositol => (GlcNAc)1 (Ino-P)1. UDP-N-acetyl-D-glucosamine + 1-Phosphatidyl-D-myo-inositol <=> UDP + G00143 (R05916, EC 2.4.1.198). Catalysed by phosphatidylinositol N-acetylglucosaminyltransferase subunit A: HPODL_01426; phosphatidylinositol N-acetylglucosaminyltransferase subunit H: HPODL_01787; phosphatidylinositol N-acetylglucosaminyltransferase subunit C: HPODL_01258; phosphatidylinositol N-acetylglucosaminyltransferase subunit Q: HPODL_04763; phosphatidylinositol N-acetylglucosaminyltransferase subunit P: HPODL_01084; dolichol phosphate-mannose biosynthesis regulatory protein: HPODL_05327.
2) (GlcNAc)1 (Ino-P)1 => (GlcN)1 (Ino-P)1. G00143 + H2O <=> G00144 + Acetate (R05917, EC 3.5.1.89). Catalysed by N-acetylglucosaminylphosphatidylinositol deacetylase: HPODL_04971.
3) (GlcN)1 (Ino-P)1 => (GlcN)1 (Ino(acyl)-P)1. G00144 + Palmitoyl-CoA <=> G00145 + CoA (R05918, EC 2.3.-.-). Catalysed by glucosaminylphosphatidylinositol acyltransferase: HPODL_05192.
4) (GlcN)1 (Ino(acyl)-P)1 => (GlcN)1 (Ino(acyl)-P)1 (Man)1. Dolichyl phosphate D-mannose + G00145 <=> Dolichyl phosphate + G00146 (R05919, EC 2.4.1.-). Catalysed by GPI mannosyltransferase 1 subunit M: HPODL_01190.
5) (GlcN)1 (Ino(acyl)-P)1 (Man)1 <=> (GlcN)1 (Ino(acyl)-P)1 (Man)2. Reaction R12350. No gene is listed for this step.
6) (GlcN)1 (Ino(acyl)-P)1 (Man)2 <=> (GlcN)1 (Ino(acyl)-P)1 (Man)2 (EtN)1 (P)1. G13128 + Phosphatidylethanolamine <=> G00148 + 1,2-Diacyl-sn-glycerol (R12351, EC 2.7.-.-). Catalysed by GPI ethanolamine phosphate transferase 1: HPODL_03163.
7) (GlcN)1 (Ino(acyl)-P)1 (Man)2 (EtN)1 (P)1 => (GlcN)1 (Ino(acyl)-P)1 (Man)3 (EtN)1 (P)1. Reaction R05922. No gene is listed for this step.
8) (GlcN)1 (Ino(acyl)-P)1 (Man)3 (EtN)1 (P)1 => (GlcN)1 (Ino(acyl)-P)1 (Man)3 (EtN)2 (P)2. Phosphatidylethanolamine + G00149 <=> 1,2-Diacyl-sn-glycerol + G13044 (R08107, EC 2.7.-.-). Catalysed by GPI ethanolamine phosphate transferase 2/3 subunit F: HPODL_00983; GPI ethanolamine phosphate transferase 3 subunit O: HPODL_04074.
9) (GlcN)1 (Ino(acyl)-P)1 (Man)3 (EtN)2 (P)2 => (GlcN)1 (Ino(acyl)-P)1 (Man)3 (EtN)3 (P)3. Phosphatidylethanolamine + G13044 <=> 1,2-Diacyl-sn-glycerol + G13152 (R12702, EC 2.7.-.-). Catalysed by GPI ethanolamine phosphate transferase 2/3 subunit F: HPODL_00983; ethanolamine phosphate transferase 2 subunit G: HPODL_00095.

Reaction sequence 2 (genes listed for only part of it)
1) C22970 => C22971. C22970 + H2O <=> C22971 + Hexadecanoic acid (R13398, EC 3.-.-.-). Catalysed by GPI inositol-deacylase: HPODL_03632.
2) C22971 => C22963. C22971 + H2O <=> C22963 + Ethanolamine phosphate (R13399, EC 3.1.-.-). Catalysed by ethanolamine phosphate phosphodiesterase: HPODL_03389, HPODL_05375.
3) C22963 => C22964. C22963 + H2O <=> C22964 + Unsaturated fatty acid (R13394, EC 3.1.1.-). Catalysed by post-GPI attachment to proteins factor 3: HPODL_02024.
4) C22964 => C22965. Reaction R13396. No gene is listed for this step.

Further reactions
  (GlcN)1 (Ino-P)1 => 6-(alpha-D-glucosaminyl)-1D-myo-inositol. G00144 + H2O <=> 6-(alpha-D-glucosaminyl)-1D-myo-inositol + Phosphatidate (R06623, EC 3.1.4.50). Catalysed by glycosylphosphatidylinositol phospholipase D: HPODL_01688.
  Dolichyl phosphate D-mannose + (GlcN)1 (Ino(acyl)-P)1 (Man)3 (EtN)1 (P)1 => (GlcN)1 (Ino(acyl)-P)1 (Man)4 (EtN)1 (P)1. Dolichyl phosphate D-mannose + G00149 <=> Dolichyl phosphate + G00140 (R07129, EC 2.4.1.-). Catalysed by GPI mannosyltransferase 4: HPODL_02321.
  (GlcN)1 (Ino(acyl)-P)1 (Man)4 (EtN)1 (P)1 + Phosphatidylethanolamine => (GlcN)1 (Ino(acyl)-P)1 (Man)4 (EtN)2 (P)2. Phosphatidylethanolamine + G00140 <=> 1,2-Diacyl-sn-glycerol + G00141 (R05923, EC 2.7.-.-). Catalysed by GPI ethanolamine phosphate transferase 2/3 subunit F: HPODL_00983; GPI ethanolamine phosphate transferase 3 subunit O: HPODL_04074.
  (GlcN)1 (Ino(acyl)-P)1 (Man)4 (EtN)2 (P)2 + Phosphatidylethanolamine => (GlcN)1 (Ino(acyl)-P)1 (Man)4 (EtN)3 (P)3. Phosphatidylethanolamine + G00141 <=> 1,2-Diacyl-sn-glycerol + G00151 (R05924, EC 2.7.-.-). Catalysed by GPI ethanolamine phosphate transferase 2/3 subunit F: HPODL_00983; ethanolamine phosphate transferase 2 subunit G: HPODL_00095.
  C22972 => Hexadecanoic acid + C22966. C22972 + H2O <=> C22966 + Hexadecanoic acid (R12687, EC 3.-.-.-). Catalysed by GPI inositol-deacylase: HPODL_03632.

Other genes on the map
  HPODL_03299: Gaa1-like, GPI transamidase component [K05289]
  HPODL_03610: GPI-anchor transamidase [K05290]
  HPODL_01920: putative membrane protein [K05291]
  HPODL_04551: hypothetical protein [K05291]
  HPODL_00966: GPI transamidase component GPI16 [K05292]
  HPODL_00147: GPI transamidase component GAB1 [K05293]

This pathway is Glycosylphosphatidylinositol (GPI)-anchor biosynthesis - Ogataea parapolymorpha.
KEGG pathway opa00563
Class: Metabolism > Glycan biosynthesis and metabolism

Cell surface proteins can be attached to the cell membrane via the glycolipid structure called glycosylphosphatidylinositol (GPI) anchor. Hundreds of GPI-anchored proteins have been identified in many eukaryotes ranging from protozoa and fungi to mammals. All protein-linked GPI anchors share a common core structure, characterized by the substructure Man (a1-4) GlcN (a1-6) myo-inositol-1P-lipid. Biosynthesis of GPI anchors proceeds in three stages: (i) preassembly of a GPI precursor in the ER membrane, (ii) attachment of the GPI to the C-terminus of a newly synthesized protein in the lumen of the ER, and (iii) lipid remodeling and/or carbohydrate side-chain modifications in the ER and the Golgi. Defects of GPI anchor biosynthesis gene result in a genetic disorder, paroxysmal nocturnal hemoglobinuria.
